A KEGG organism pathway
Organism: Oratosquilla oratoria (Japanese mantis shrimp) (Eukaryotes > Animals > other Arthropods > Crustaceans)
Genes are placed on KEGG's reference pathway by orthology. The organism may not use every step.
Only part of this genome's gene assignments is listed here.

## Interactions and regulation (reference wiring, genes placed by orthology)
  Mtl/Rac1 activates Pi3K21B.
  Pi3K21B indirectly activates Akt.
  143026267 [MAP3K7IP1] binds 143018128 [MAP3K7].
  143018128 [MAP3K7] activates lic and 143019650 [MAP2K4] by phosphorylation.
  lic phosphorylates 143027812 [P38].
  143027812 [P38] activates 143026230 [JUN].
  143020857 [IRAK4] activates 143021440 [TRAF6].
  143021440 [TRAF6] activates 143018128 [MAP3K7].
  143021440 [TRAF6] activates 143018128 [MAP3K7].
  Dsor1 phosphorylates rl.
  rl activates 143026230 [JUN].
  143020857 [IRAK4] binds 143021440 [TRAF6].

## Genes
  Pi3K21B (143022152): phosphoinositide-3-kinase regulatory subunit alpha/beta/delta [K02649]
  143021440: TNF receptor-associated factor 6 [K03175; EC 2.3.2.27]
  Dsor1 (143025509): mitogen-activated protein kinase kinase 1 [K04368; EC 2.7.12.2]
  rl (143036562): mitogen-activated protein kinase 1/3 [K04371; EC 2.7.11.24]
  Mtl (143027126): Ras-related C3 botulinum toxin substrate 1 [K04392]
  Rac1 (143031159): Ras-related C3 botulinum toxin substrate 1 [K04392]
  143026267: TAK1-binding protein 1 [K04403]
  143018128: tyrosine-protein kinase yes-like [K04427; EC 2.7.11.25]
  143019650: mitogen-activated protein kinase kinase 4 [K04430; EC 2.7.12.2]
  lic (143039387): mitogen-activated protein kinase kinase 3 [K04432; EC 2.7.12.2]
  143027812: p38 MAP kinase [K04441; EC 2.7.11.24]
  143026230: transcription factor AP-1 [K04448]
  Akt (143025394): RAC serine/threonine-protein kinase [K04456; EC 2.7.11.1]
  143020857: interleukin-1 receptor-associated kinase 4 [K04733; EC 2.7.11.1]
  143040380: NF-kappa-B inhibitor alpha [K04734]
  IKKepsilon (143020700): TANK-binding kinase 1 [K05410; EC 2.7.11.10]

Name of this pathway: Toll-like receptor signaling pathway - Oratosquilla oratoria (Japanese mantis shrimp)
KEGG pathway oot04620
Class: Organismal Systems > Immune system

Specific families of pattern recognition receptors are responsible for detecting microbial pathogens and generating innate immune responses. Toll-like receptors (TLRs) are membrane-bound receptors identified as homologs of Toll in Drosophila. Mammalian TLRs are expressed on innate immune cells, such as macrophages and dendritic cells, and respond to the membrane components of Gram-positive or Gram-negative bacteria. Pathogen recognition by TLRs provokes rapid activation of innate immunity by inducing production of proinflammatory cytokines and upregulation of costimulatory molecules. TLR signaling pathways are separated into two groups: a MyD88-dependent pathway that leads to the production of proinflammatory cytokines with quick activation of NF-{kappa}B and MAPK, and a MyD88-independent pathway associated with the induction of IFN-beta and IFN-inducible genes, and maturation of dendritic cells with slow activation of NF-{kappa}B and MAPK.
